Pyridoxine 5'-phosphate biosynthesis in Mangrovicoccus algicola

Class: Cofactor biosynthesis. Proteins placed by automatic annotation (unreviewed entries).

Sub-pathway: pyridoxine 5'-phosphate from D-erythrose 4-phosphate
Step 4 of 5: 4-hydroxythreonine-4-phosphate dehydrogenase (EC 1.1.1.262). Genes: pdxA (ICN82_06075, A0A8J7CJN1)
  4-(phosphooxy)-L-threonine + NAD(+) = 3-amino-2-oxopropyl phosphate + CO2 + NADH [RHEA:32275]
Step 5 of 5: pyridoxine 5'-phosphate synthase (EC 2.6.99.2). Genes: pdxJ (ICN82_15965, A0A8J6Z135)
  3-amino-2-oxopropyl phosphate + 1-deoxy-D-xylulose 5-phosphate = pyridoxine 5'-phosphate + phosphate + 2 H2O + H(+) [RHEA:15265]
